A KEGG organism pathway
Organism: Guyparkeria halophila (Prokaryotes > Bacteria > other Gammaproteobacteria > Guyparkeria)
The steps and any description are KEGG's general ones. This genome's genes are matched to them by orthology.

Reaction sequence 1
Step 1: Phosphatidate => CDP-diacylglycerol. CTP + Phosphatidate <=> Diphosphate + CDP-diacylglycerol (R01799, EC 2.7.7.41). Catalysed by phosphatidate cytidylyltransferase: GM160_09060.
Step 2: CDP-diacylglycerol => Phosphatidylserine. CDP-diacylglycerol + L-Serine <=> CMP + Phosphatidylserine (R01800, EC 2.7.8.8). Catalysed by CDP-diacylglycerol---serine O-phosphatidyltransferase: pssA (GM160_02400).
Step 3: Phosphatidylserine => Phosphatidylethanolamine. Phosphatidylserine <=> Phosphatidylethanolamine + CO2 (R02055, EC 4.1.1.65). Catalysed by phosphatidylserine decarboxylase: psd (GM160_03665).

Further reactions
- Phosphatidylcholine => Phosphatidate. Phosphatidylcholine + H2O <=> Phosphatidate + Choline (R01310, EC 3.1.4.4). Catalysed by phospholipase D1/2: GM160_00320.
- 1,2-Diacyl-sn-glycerol => Phosphatidate. ATP + 1,2-Diacyl-sn-glycerol <=> ADP + Phosphatidate (R02240, EC 2.7.1.107). Catalysed by diacylglycerol kinase (ATP): GM160_06995.
- Phosphatidylcholine => 1-Acyl-sn-glycero-3-phosphocholine. Phosphatidylcholine + H2O <=> 1-Acyl-sn-glycero-3-phosphocholine + Fatty acid (R01315, EC 3.1.1.4). Catalysed by phospholipase A1/A2: GM160_01715.
- Phosphatidylcholine => 2-Acyl-sn-glycero-3-phosphocholine. Phosphatidylcholine + H2O <=> 2-Acyl-sn-glycero-3-phosphocholine + Fatty acid (R01316, EC 3.1.1.32). Catalysed by phospholipase A1/A2: GM160_01715.
- sn-Glycerol 3-phosphate <=> Glycerone phosphate. sn-Glycerol 3-phosphate + NAD+ <=> Glycerone phosphate + NADH + H+ (R00842, EC 1.1.1.94). Catalysed by glycerol-3-phosphate dehydrogenase (NAD(P)+): GM160_11640.
- 1-Acyl-sn-glycerol 3-phosphate => Phosphatidate. Phosphatidate + CoA <=> 1-Acyl-sn-glycerol 3-phosphate + Acyl-CoA (R02241, EC 2.3.1.51). Catalysed by 1-acyl-sn-glycerol-3-phosphate acyltransferase: GM160_09995.
- sn-Glycerol 3-phosphate <=> Glycerone phosphate. sn-Glycerol 3-phosphate + NADP+ <=> Glycerone phosphate + NADPH + H+ (R00844, EC 1.1.1.94). Catalysed by glycerol-3-phosphate dehydrogenase (NAD(P)+): GM160_11640.
- sn-Glycerol 3-phosphate => 1-Acyl-sn-glycerol 3-phosphate. Acyl phosphate + sn-Glycerol 3-phosphate <=> 1-Acyl-sn-glycerol 3-phosphate + Orthophosphate (R12241, EC 2.3.1.275). Catalysed by acyl phosphate:glycerol-3-phosphate acyltransferase: plsY (GM160_02220).
- Phosphatidylserine => 2-Acyl-sn-glycero-3-phosphoserine. Phosphatidylserine + H2O <=> 2-Acyl-sn-glycero-3-phosphoserine + Fatty acid (R04034, EC 3.1.1.32). Catalysed by phospholipase A1/A2: GM160_01715.
- Phosphatidylethanolamine => Phosphatidate. Phosphatidylethanolamine + H2O <=> Ethanolamine + Phosphatidate (R02051, EC 3.1.4.4). Catalysed by phospholipase D1/2: GM160_00320.
- Phosphatidylethanolamine => 1-Acyl-sn-glycero-3-phosphoethanolamine. Phosphatidylethanolamine + H2O <=> 1-Acyl-sn-glycero-3-phosphoethanolamine + Fatty acid (R02053, EC 3.1.1.4). Catalysed by phospholipase A1/A2: GM160_01715.
- Phosphatidylethanolamine => 2-Acyl-sn-glycero-3-phosphoethanolamine. Phosphatidylethanolamine + H2O <=> 2-Acyl-sn-glycero-3-phosphoethanolamine + Fatty acid (R02054, EC 3.1.1.32). Catalysed by phospholipase A1/A2: GM160_01715.
- CDP-diacylglycerol => Phosphatidylglycerophosphate. CDP-diacylglycerol + sn-Glycerol 3-phosphate <=> CMP + Phosphatidylglycerophosphate (R01801, EC 2.7.8.5). Catalysed by CDP-diacylglycerol---glycerol-3-phosphate 3-phosphatidyltransferase: pgsA (GM160_05835).
- Phosphatidylglycerophosphate => Phosphatidylglycerol. Phosphatidylglycerophosphate + H2O <=> Phosphatidylglycerol + Orthophosphate (R02029, EC 3.1.3.27). Catalysed by phosphatidylglycerophosphatase A: GM160_02315.
- Phosphatidylglycerol => Cardiolipin. 2 Phosphatidylglycerol <=> Cardiolipin + Glycerol (R07390, EC 2.7.8.-). Catalysed by cardiolipin synthase A/B: cls (GM160_00755).
- Phosphatidylglycerol => Cardiolipin. Phosphatidylglycerol + Phosphatidylethanolamine <=> Cardiolipin + Ethanolamine (R11062, EC 2.7.8.-). Catalysed by cardiolipin synthase C: GM160_04460.

The pathway described above: Glycerophospholipid metabolism - Guyparkeria halophila
KEGG pathway ghl00564
Class: Metabolism > Lipid metabolism

Modules complete in this genome
- Phosphatidylethanolamine (PE) biosynthesis, PA => PS => PE (M00093)
